EMBL GEMs Sphingomonas indica Dd16: Murein Biosynthesis
Organism: Sphingomonas indica Dd16
11 reactions and 8 genes.
The model file names no subsystems; reactions are grouped by the subsystem or pathway that their identifiers have in BiGG, VMH, KEGG or MetaCyc, so a group may be only a fragment of its pathway.

- H2O + Two linked disacharide pentapeptide and tripeptide murein units (uncrosslinked, middle of chain) => D-Alanine + Two linked disacharide tetrapeptide and tripeptide murein units (uncrosslinked, middle of chain) in the periplasm. Murein D,D-carboxypeptidase (murein5p3p) (periplasm) (EC 3.4.16.4), encoded by WP_085219657.1.
- 2 Undecaprenyl-diphospho-N-acetylmuramoyl-(N-acetylglucosamine)-L-ala-D-glu-meso-2,6-diaminopimeloyl-D-ala-D-ala [cytosol] => 2 H+ [cytosol] + 2 Undecaprenyl diphosphate [cytosol] + Two linked disacharide pentapeptide murein units (uncrosslinked, middle of chain) [periplasm]. Murein polymerizing transglycosylase, encoded by WP_085216949.1 or WP_085217289.1 or WP_085217508.1 or WP_085217906.1 or WP_085218387.1 or (WP_085216949.1 and WP_085217142.1).
- Two linked disacharide pentapeptide murein units (uncrosslinked, middle of chain) => D-Alanine + Two disacharide linked murein units, pentapeptide crosslinked tetrapeptide (A2pm->D-ala) (middle of chain) in the periplasm. Murein crosslinking transpeptidase 1A:(A2pm->D-ala) (periplasm), encoded by WP_085216949.1 or WP_085217289.1 or WP_085217508.1 or WP_085219228.1.
- H2O + Two disacharide linked murein units, pentapeptide crosslinked tetrapeptide (A2pm->D-ala) (middle of chain) => D-Alanine + Two disacharide linked murein units, tetrapeptide corsslinked tetrapeptide (A2pm->D-ala) (middle of chain) in the periplasm. Murein D,D-carboxypeptidase (murein5px4p) (periplasm) (EC 3.4.16.4), encoded by WP_085219657.1.
- Two linked disacharide pentapeptide murein units (uncrosslinked, middle of chain) => D-Alanyl-D-alanine + Two disacharide linked murein units, pentapeptide corsslinked tripeptide (A2pm->A2pm) (middle of chain) in the periplasm. Murein crosslinking transpeptidase 1B:(A2pm->A2pm) (periplasm), encoded by WP_085216949.1 or WP_085217289.1 or WP_085219228.1.
- H2O + Two disacharide linked murein units, pentapeptide corsslinked tripeptide (A2pm->A2pm) (middle of chain) => D-Alanyl-D-alanine + Two disacharide linked murein units, tripeptide crosslinked tripeptide (A2pm->A2pm) (middle of chain) in the periplasm. Murein L,D-carboxypeptidase (murein5px3p) (periplasm) (EC 3.4.17.13), no gene assigned.
- H2O + Two linked disacharide pentapeptide murein units (uncrosslinked, middle of chain) => D-Alanine + Two linked disacharide pentapeptide and tetrapeptide murein units (uncrosslinked, middle of chain) in the periplasm. Murein D,D-carboxypeptidase (murein5p5p) (periplasm) (EC 3.4.16.4), encoded by WP_085219657.1.
- H2O + Two linked disacharide pentapeptide and tetrapeptide murein units (uncrosslinked, middle of chain) => D-Alanine + Two linked disacharide tetrapeptide murein units (uncrosslinked, middle of chain) in the periplasm. Murein D,D-carboxypeptidase (murein5p4p) (periplasm) (EC 3.4.16.4), encoded by WP_085219657.1.
- Undecaprenyl-diphospho-N-acetylmuramoyl-(N-acetylglucosamine)-L-ala-D-glu-meso-2,6-diaminopimeloyl-D-ala-D-ala [cytosol] + Two linked disacharide pentapeptide murein units (uncrosslinked, middle of chain) [periplasm] => H+ [cytosol] + Undecaprenyl diphosphate [cytosol] + Three linked disacharide pentapeptide murein units (uncrosslinked, middle of chain) [periplasm]. Murein polymerizing transglycosylase 2 (three linked units), encoded by WP_085216949.1 or WP_085217289.1 or (WP_085216949.1 and WP_085217142.1).
- Three linked disacharide pentapeptide murein units (uncrosslinked, middle of chain) => 2 D-Alanine + Three disacharide linked murein units (pentapeptide crosslinked tetrapeptide (A2pm->D-ala) tetrapeptide corsslinked tetrapeptide (A2pm->D-ala)) (middle of chain) in the periplasm. Murein crosslinking transpeptidase 1A:(A2pm->D-ala) (periplasm), encoded by WP_085216949.1 or WP_085217289.1 or WP_085217508.1 or WP_085219228.1.
- H2O + Three disacharide linked murein units (pentapeptide crosslinked tetrapeptide (A2pm->D-ala) tetrapeptide corsslinked tetrapeptide (A2pm->D-ala)) (middle of chain) => D-Alanine + Three disacharide linked murein units (tetrapeptide crosslinked tetrapeptide (A2pm->D-ala) & tetrapeptide corsslinked tetrapeptide (A2pm->D-ala)) (middle of chain) in the periplasm. Murein D,D-carboxypeptidase (murein5px4px4p) (periplasm) (EC 3.4.16.4), encoded by WP_085219657.1.

Genes: WP_085216949.1, WP_085217289.1, WP_085217508.1, WP_085219228.1, WP_085219657.1, WP_085217906.1, WP_085218387.1, WP_085217142.1